A KEGG organism pathway
Organism: Prevotella multiformis (Prokaryotes > Bacteria > Bacteroidota > Prevotella)
Genes are placed on KEGG's reference pathway by orthology. The organism may not use every step.
Only part of this genome's gene assignments is listed here.

## Reactions
  dTDP-glucose => dTDP-4-oxo-6-deoxy-D-glucose. dTDP-glucose <=> dTDP-4-oxo-6-deoxy-D-glucose + H2O (R06513, EC 4.2.1.46). Catalysed by dTDP-glucose 4,6-dehydratase: rfbB (J4864_07415).

The pathway described above: Biosynthesis of vancomycin group antibiotics - Prevotella multiformis
KEGG pathway pmuf01055
Class: Metabolism > Metabolism of terpenoids and polyketides
